Phosphatidylethanolamine biosynthesis in Elsinoe ampelina

Class: Phospholipid metabolism. Proteins placed by automatic annotation (unreviewed entries).

Sub-pathway: phosphatidylethanolamine from CDP-diacylglycerol
Step 1 of 2: CDP-diacylglycerol--serine O-phosphatidyltransferase (EC 2.7.8.8). Genes: BDZ85DRAFT_291351 (A0A6A6G2B5)
  a CDP-1,2-diacyl-sn-glycerol + L-serine = a 1,2-diacyl-sn-glycero-3-phospho-L-serine + CMP + H(+) [RHEA:16913]
Step 2 of 2: phosphatidylserine decarboxylase (EC 4.1.1.65). Genes: PSD1 (BDZ85DRAFT_270557, A0A6A6FXX9), PSD2 (BDZ85DRAFT_20939, A0A6A6G546)
  a 1,2-diacyl-sn-glycero-3-phospho-L-serine + H(+) = a 1,2-diacyl-sn-glycero-3-phosphoethanolamine + CO2 [RHEA:20828]

Not placed at a step:
Other members. Genes: BDZ85DRAFT_267194 (A0A6A6G306)
